Organism: Rugosibacter aromaticivorans Ca6, genome GCF_000934545.1 (Betaproteobacteria); 33 of 33 orthologous groups of one pathway present.

- RplA, Ribosomal protein L1 (COG0081): PG1C_RS12830 (WP_202635136.1, 233 aa)
- RplB, Ribosomal protein L2 (COG0090): PG1C_RS12765 (WP_202635123.1, 275 aa)
- RplC, Ribosomal protein L3 (COG0087): PG1C_RS12780 (WP_202635126.1, 218 aa)
- RplD, Ribosomal protein L4 (COG0088): PG1C_RS12775 (WP_202635125.1, 207 aa)
- RplE, Ribosomal protein L5 (COG0094): PG1C_RS12720 (WP_202635115.1, 179 aa)
- RplF, Ribosomal protein L6P/L9E (COG0097): PG1C_RS12705 (WP_202635112.1, 177 aa)
- RplI, Ribosomal protein L9 (COG0359): PG1C_RS11925 (WP_202634975.1, 149 aa)
- RplJ, Ribosomal protein L10 (COG0244): PG1C_RS12825 (WP_202635135.1, 174 aa)
- RplK, Ribosomal protein L11 (COG0080): PG1C_RS12835 (WP_202635137.1, 143 aa)
- RplL, Ribosomal protein L7/L12 (COG0222): PG1C_RS12820 (WP_202635134.1, 124 aa)
- RplM, Ribosomal protein L13 (COG0102): PG1C_RS04020 (WP_202636128.1, 142 aa)
- RplN, Ribosomal protein L14 (COG0093): PG1C_RS12730 (WP_202635117.1, 122 aa)
- RplO, Ribosomal protein L15 (COG0200): PG1C_RS12685 (WP_202635108.1, 153 aa)
- RplP, Ribosomal protein L16/L10AE (COG0197): PG1C_RS12745 (WP_202635120.1, 137 aa)
- RplQ, Ribosomal protein L17 (COG0203): PG1C_RS12645 (WP_202635100.1, 131 aa)
- RplR, Ribosomal protein L18 (COG0256): PG1C_RS12700 (WP_202635111.1, 117 aa)
- RplS, Ribosomal protein L19 (COG0335): PG1C_RS03920 (WP_202636108.1, 122 aa)
- RplT, Ribosomal protein L20 (COG0292): PG1C_RS06945 (WP_202636744.1, 121 aa)
- RplU, Ribosomal protein L21 (COG0261): PG1C_RS05410 (WP_202636379.1, 103 aa)
- RplV, Ribosomal protein L22 (COG0091): PG1C_RS12755 (WP_237218349.1, 109 aa)
- RplW, Ribosomal protein L23 (COG0089): PG1C_RS12770 (WP_202635124.1, 104 aa)
- RplX, Ribosomal protein L24 (COG0198): PG1C_RS12725 (WP_202635116.1, 106 aa)
- RplY, Ribosomal protein L25 (general stress protein Ctc) (COG1825): PG1C_RS01750 (WP_202635730.1, 218 aa)
- RpmA, Ribosomal protein L27 (COG0211): PG1C_RS05415 (WP_202636380.1, 87 aa)
- RpmB, Ribosomal protein L28 (COG0227): PG1C_RS03960 (WP_202636116.1, 78 aa)
- RpmC, Ribosomal protein L29 (COG0255): PG1C_RS12740 (WP_202635119.1, 64 aa)
- RpmD, Ribosomal protein L30/L7E (COG1841): PG1C_RS12690 (WP_202635109.1, 60 aa)
- RpmE, Ribosomal protein L31 (COG0254): PG1C_RS05510 (WP_202636398.1, 69 aa)
- RpmF, Ribosomal protein L32 (COG0333): PG1C_RS07855 (WP_202634277.1, 59 aa)
- RpmG, Ribosomal protein L33 (COG0267): PG1C_RS03955 (WP_202636115.1, 55 aa)
- RpmH, Ribosomal protein L34 (COG0230): PG1C_RS00020 (WP_202635423.1, 44 aa)
- RpmI, Ribosomal protein L35 (COG0291): PG1C_RS06940 (WP_202636742.1, 65 aa)
- RpmJ, Ribosomal protein L36 (COG0257): PG1C_RS12670 (WP_202635105.1, 37 aa)

Pathway or system: Ribosome 50S subunit.
